A KEGG organism pathway
Organism: Leuconostoc pseudomesenteroides (Prokaryotes > Bacteria > Bacilli > Leuconostoc)
Genes are placed on KEGG's reference pathway by orthology. The organism may not use every step.

Interactions and regulation (reference wiring, genes placed by orthology)
Key: -> activation, -| inhibition, => induced expression, =| repressed expression, --- binding, -+- dissociation, ..> indirect effect, -/- lost interaction, ... state change.
dltD --- dltB
dltC --- D-Alanine

Genes
FGL85_06610: SH3 domain-containing protein [K01448; EC 3.5.1.28]
FGL85_02845: PDZ domain-containing protein [K04771; EC 3.4.21.107]
FGL85_03655: serine protease [K04771; EC 3.4.21.107]
FGL85_05685: peptidylprolyl isomerase [K03767; EC 5.2.1.8]
dltA (FGL85_03605): D-alanine--poly(phosphoribitol) ligase subunit DltA [K03367; EC 6.1.1.13]
dltB (FGL85_03610): D-alanyl-lipoteichoic acid biosynthesis protein DltB [K03739]
dltC (FGL85_03615): D-alanine--poly(phosphoribitol) ligase subunit DltC [K14188; EC 6.1.1.13]
dltD (FGL85_03620): D-alanyl-lipoteichoic acid biosynthesis protein DltD [K03740]
mprF (FGL85_00095): bifunctional lysylphosphatidylglycerol flippase/synthetase MprF [K14205; EC 2.3.2.3]

Name of this pathway: Cationic antimicrobial peptide (CAMP) resistance - Leuconostoc pseudomesenteroides
KEGG pathway lpse01503
Class: Human Diseases > Drug resistance: antimicrobial
